Organism: Amborella trichopoda
Source: MapMan bin assignment (PLAZA 5.0)

Acetyl-CoA C-acyltransferase (1):
ATR0751G151

3-hydroxy-3-methylglutaryl-CoA synthase (1):
ATR0757G171

3-hydroxy-3-methylglutaryl-CoA reductase (1):
ATR0605G381

Kinase (1):
ATR0561G047

Phosphomevalonate kinase (1):
ATR0796G169

Diphosphate decarboxylase (1):
ATR0081G016

Isopentenyl diphosphate isomerase (1):
ATR1145G078

MapMan bin: Secondary metabolism > terpenoids > mevalonate pathway
Identifier: 9.1.1
Parent bin: Secondary metabolism > terpenoids
Child terms with annotated genes: Secondary metabolism > terpenoids > mevalonate pathway > acetyl-CoA C-acyltransferase (1); Secondary metabolism > terpenoids > mevalonate pathway > 3-hydroxy-3-methylglutaryl-CoA synthase (1); Secondary metabolism > terpenoids > mevalonate pathway > 3-hydroxy-3-methylglutaryl-CoA reductase (1); Secondary metabolism > terpenoids > mevalonate pathway > mevalonate kinase (1); Secondary metabolism > terpenoids > mevalonate pathway > phosphomevalonate kinase (1); Secondary metabolism > terpenoids > mevalonate pathway > mevalonate diphosphate decarboxylase (1); Secondary metabolism > terpenoids > mevalonate pathway > isopentenyl diphosphate isomerase (1)
